Organism: Eilatimonas milleporae. Proteins placed by automatic annotation (unreviewed entries).

Sub-pathway: menaquinol from 1,4-dihydroxy-2-naphthoate
Step 2 of 2: demethylmenaquinone methyltransferase (EC 2.1.1.163); 2-methoxy-6-polyprenyl-1,4-benzoquinol methylase (EC 2.1.1.201). Genes: ubiE (BXY39_3828, A0A3M0BWQ7)
  a 2-demethylmenaquinol + S-adenosyl-L-methionine = a menaquinol + S-adenosyl-L-homocysteine + H(+) [RHEA:42640]
  a 2-methoxy-6-(all-trans-polyprenyl)benzene-1,4-diol + S-adenosyl-L-methionine = a 5-methoxy-2-methyl-3-(all-trans-polyprenyl)benzene-1,4-diol + S-adenosyl-L-homocysteine + H(+) [RHEA:28286]

Pathway: menaquinone biosynthesis (quinol/quinone metabolism) in Eilatimonas milleporae.
